# IL22RA1_IL20RB
Organism: Danio rerio

Ligands in cell-cell communication lists:
1. il19l: listed by CellChatDB; IL10 signalling; secreted signaling; KEGG: mmu04060